MapMan bin: RNA processing > RNA export > TREX/THO ribonucleoparticle (RNP) trafficking complex > mRNA export adaptor activities > mRNA-binding adaptor (ALY/Tho4)
Species: Manihot esculenta
Database: MapMan bin assignment (MapMan store resource 540)
Identifier: 16.3.2.2.1
Parent bin: RNA processing > RNA export > TREX/THO ribonucleoparticle (RNP) trafficking complex > mRNA export adaptor activities

Genes assigned to this bin (5):
- LOC110599827 (THO complex subunit 4D)
- LOC110609130 (THO complex subunit 4D)
- LOC110613754 (THO complex subunit 4A)
- LOC110618864 (THO complex subunit 4B)
- LOC110626418 (THO complex subunit 4A)
